EMBL GEMs Devosia crocina IPL20: Citric Acid Cycle
Organism: Devosia crocina IPL20
9 reactions and 11 genes.
The model file names no subsystems; reactions are grouped by the subsystem or pathway that their identifiers have in BiGG, VMH, KEGG or MetaCyc, so a group may be only a fragment of its pathway.

1. Oxoglutarate dehydrogenase (dihydrolipoamide S-succinyltransferase), EC 2.3.1.61
   Coenzyme A + S Succinyldihydrolipoamide → Succinyl-CoA + Dihydrolipoamide  (cytosol)
   Genes: WP_092420960.1

2. Succinyl-CoA synthetase (ADP-forming), EC 6.2.1.5
   ATP + Coenzyme A + Succinate ⇌ ADP + Phosphate + Succinyl-CoA  (cytosol)
   Genes: WP_092420952.1 and WP_092420955.1

3. Fumarase, EC 4.2.1.2
   Fumarate + H2O ⇌ L-Malate  (cytosol)
   Genes: WP_092425497.1

4. Malate dehydrogenase, EC 1.1.1.37
   L-Malate + Nicotinamide adenine dinucleotide ⇌ H+ + Nicotinamide adenine dinucleotide - reduced + Oxaloacetate  (cytosol)
   Genes: WP_092420949.1

5. Citrate synthase, EC 2.3.3.3
   Acetyl-CoA + H2O + Oxaloacetate → Citrate + Coenzyme A + H+  (cytosol)
   Genes: WP_092423160.1 or WP_092424940.1 or WP_092424942.1

6. Aconitase, EC 4.2.1.3
   Citrate ⇌ Isocitrate  (cytosol)
   Genes: WP_092424732.1 or WP_092425882.1

7. Aconitase (half-reaction B, Isocitrate hydro-lyase), EC 4.2.1.3
   Cis-Aconitate + H2O ⇌ Isocitrate  (cytosol)
   Genes: WP_092424732.1 or WP_092425882.1

8. Isocitrate dehydrogenase (NADP), EC 1.1.1.42
   Isocitrate + Nicotinamide adenine dinucleotide phosphate ⇌ 2-Oxoglutarate + CO2 + Nicotinamide adenine dinucleotide phosphate - reduced  (cytosol)
   Genes: WP_092422074.1

9. Aconitase (half-reaction A, Citrate hydro-lyase), EC 4.2.1.3
   Citrate ⇌ Cis-Aconitate + H2O  (cytosol)
   Genes: WP_092424732.1 or WP_092425882.1